# Toluene degradation - Microvirga ossetica
KEGG pathway moc00623
Organism: Microvirga ossetica (Prokaryotes > Bacteria > Alphaproteobacteria > Microvirga)
Derived from the reference map by orthology, which does not show that the pathway is active here.
Class: Metabolism > Xenobiotics biodegradation and metabolism

Reactions:
* 3-Chloro-2-methyldienelactone => 3-Chloro-2-methylmaleylacetate. 3-Chloro-2-methyldienelactone + H2O <=> 3-Chloro-2-methylmaleylacetate (R09220, EC 3.1.1.45). Catalysed by carboxymethylenebutenolidase: BB934_10560, BB934_26655, BB934_11610.
* 2-Chloro-5-methyl-cis-dienelactone => 2-Chloro-5-methylmaleylacetate. 2-Chloro-5-methyl-cis-dienelactone + H2O <=> 2-Chloro-5-methylmaleylacetate (R09222, EC 3.1.1.45). Catalysed by carboxymethylenebutenolidase: BB934_10560, BB934_26655, BB934_11610.
* 2-Chloro-5-methylmaleylacetate => 5-Methylmaleylacetate. 2-Chloro-5-methylmaleylacetate + NADH + H+ <=> 5-Methylmaleylacetate + NAD+ + Hydrochloric acid (R09223, EC 1.3.1.32). Catalysed by maleylacetate reductase: BB934_02280.
* 5-Methylmaleylacetate => 2-Methyl-3-oxoadipate. 5-Methylmaleylacetate + NADH + H+ <=> 2-Methyl-3-oxoadipate + NAD+ (R09224, EC 1.3.1.32). Catalysed by maleylacetate reductase: BB934_02280.
